A KEGG organism pathway
Organism: Mannheimia varigena USDA-ARS-USMARC-1312 (Prokaryotes > Bacteria > other Gammaproteobacteria > Mannheimia)
The steps and any description are KEGG's general ones. This genome's genes are matched to them by orthology.

## Reactions
- L-Glutamate => gamma-L-Glutamyl-L-cysteine. ATP + L-Glutamate + L-Cysteine <=> ADP + Orthophosphate + gamma-L-Glutamyl-L-cysteine (R00894, EC 6.3.2.2). Catalysed by glutamate---cysteine ligase / glutathione synthase: X874_17030.
- gamma-L-Glutamyl-L-cysteine => Glutathione. ATP + gamma-L-Glutamyl-L-cysteine + Glycine <=> ADP + Orthophosphate + Glutathione (R00497, EC 6.3.2.3). Catalysed by glutamate---cysteine ligase / glutathione synthase: X874_17030.
- NADPH + Glutathione disulfide => NADP+ + Glutathione. 2 Glutathione + NADP+ <=> Glutathione disulfide + NADPH + H+ (R00115, EC 1.8.1.7). Catalysed by glutathione reductase (NADPH): X874_6390.
- Cys-Gly => Glycine + L-Cysteine. Cys-Gly + H2O <=> L-Cysteine + Glycine (R00899, EC 3.4.11.1, 3.4.11.2, 3.4.11.23, 3.4.13.-). Catalysed by leucyl aminopeptidase: X874_14210; aminopeptidase N: X874_4310; dipeptidase D: X874_5610; PepB aminopeptidase: X874_12900.
- RX + Glutathione => R-S-Glutathione. RX + Glutathione <=> Halide + R-S-Glutathione (R03522, EC 2.5.1.18). Catalysed by glutathione S-transferase: X874_19130, X874_19330, X874_5160.
- R-S-Cysteinylglycine => S-Substituted L-cysteine + Glycine. R-S-Cysteinylglycine + H2O <=> S-Substituted L-cysteine + Glycine (R04951, EC 3.4.11.1, 3.4.11.2, 3.4.11.23, 3.4.13.-). Catalysed by leucyl aminopeptidase: X874_14210; aminopeptidase N: X874_4310; dipeptidase D: X874_5610; PepB aminopeptidase: X874_12900.
- NADP+ => NADPH. Isocitrate + NADP+ <=> 2-Oxoglutarate + CO2 + NADPH + H+ (R00267, EC 1.1.1.42). Catalysed by isocitrate dehydrogenase: X874_9870.
- NADP+ => NADPH. 6-Phospho-D-gluconate + NADP+ <=> D-Ribulose 5-phosphate + CO2 + NADPH + H+ (R01528, EC 1.1.1.44). Catalysed by 6-phosphogluconate dehydrogenase: X874_16650.
- NADP+ => NADPH. beta-D-Glucose 6-phosphate + NADP+ <=> D-Glucono-1,5-lactone 6-phosphate + NADPH + H+ (R02736, EC 1.1.1.363, 1.1.1.49). Catalysed by glucose-6-phosphate 1-dehydrogenase: X874_16700.
- L-Ornithine => Putrescine. L-Ornithine <=> Putrescine + CO2 (R00670, EC 4.1.1.17). Catalysed by ornithine decarboxylase: X874_8540.

The pathway described above: Glutathione metabolism - Mannheimia varigena USDA-ARS-USMARC-1312
KEGG pathway mvg00480
Class: Metabolism > Metabolism of other amino acids
